Organism: Marinobacter mobilis. Proteins placed by automatic annotation (unreviewed entries).

Sub-pathway: S-adenosyl-L-methionine from L-methionine
Step 1 of 1: methionine adenosyltransferase (EC 2.5.1.6). Genes: metK (SAMN04487960_101481, A0A1H2RED0)
  L-methionine + ATP + H2O = S-adenosyl-L-methionine + phosphate + diphosphate [RHEA:21080]

Pathway: S-adenosyl-L-methionine biosynthesis (amino-acid biosynthesis) in Marinobacter mobilis.
